EMBL GEMs Lysinimicrobium pelophilum NBRC 109393: Putative Transporters
Organism: Lysinimicrobium pelophilum NBRC 109393
4 reactions and 3 genes.
The model file names no subsystems; reactions are grouped by the subsystem or pathway that their identifiers have in BiGG, VMH, KEGG or MetaCyc, so a group may be only a fragment of its pathway.

reaction | equation | compartment | EC | gene rule | PMID
GLCRt2r: D-glucarate transport via proton symport, reversible | D-Glucarate [extracellular space] + H+ [extracellular space] <-> D-Glucarate [cytosol] + H+ [cytosol] | several | - | WP_062379665.1 or WP_082092222.1 | -
GLUABUTt7: 4-aminobutyrate/glutamate antiport | 4-Aminobutanoate [cytosol] + L-Glutamate [extracellular space] <-> L-Glutamate [cytosol] + 4-Aminobutanoate [extracellular space] | several | - | - | -
HCINNMt2r: 3-hydroxycinnamic acid transport via proton symport, reversible | 3-hydroxycinnamic acid [extracellular space] + H+ [extracellular space] <-> 3-hydroxycinnamic acid [cytosol] + H+ [cytosol] | several | - | WP_062378567.1 | -
HPPPNt2r: 3-(3-hydroxyphenyl)propionate transport via proton symport, reversible | 3-(3-hydroxy-phenyl)propionate [extracellular space] + H+ [extracellular space] <-> 3-(3-hydroxy-phenyl)propionate [cytosol] + H+ [cytosol] | several | - | WP_062378567.1 | -